IMP biosynthesis via de novo pathway in Candida albicans SC5314

Class: Purine metabolism. Proteins placed by automatic annotation (unreviewed entries).

Sub-pathway: 5-amino-1-(5-phospho-D-ribosyl)imidazole-4-carboxamide from 5-amino-1-(5-phospho-D-ribosyl)imidazole-4-carboxylate
Step 1 of 2: phosphoribosylaminoimidazolesuccinocarboxamide synthase (EC 6.3.2.6). Genes: ADE1 (CAALFM_CR00510CA, A0A1D8PRQ1)
  5-amino-1-(5-phospho-D-ribosyl)imidazole-4-carboxylate + L-aspartate + ATP = (2S)-2-[5-amino-1-(5-phospho-beta-D-ribosyl)imidazole-4-carboxamido]succinate + ADP + phosphate + 2 H(+) [RHEA:22628]
Step 2 of 2: adenylosuccinate lyase (EC 4.3.2.2). Genes: ADE13 (CAALFM_CR06150CA, A0A1D8PT56)
  N(6)-(1,2-dicarboxyethyl)-AMP = fumarate + AMP [RHEA:16853]
  (2S)-2-[5-amino-1-(5-phospho-beta-D-ribosyl)imidazole-4-carboxamido]succinate = 5-amino-1-(5-phospho-beta-D-ribosyl)imidazole-4-carboxamide + fumarate [RHEA:23920]

Sub-pathway: IMP from 5-formamido-1-(5-phospho-D-ribosyl)imidazole-4-carboxamide
Step 1 of 1: IMP cyclohydrolase (EC 3.5.4.10); phosphoribosylaminoimidazolecarboxamide formyltransferase (EC 2.1.2.3). Genes: ADE17 (CAALFM_CR04090CA, Q5A6R2)
  IMP + H2O = 5-formamido-1-(5-phospho-D-ribosyl)imidazole-4-carboxamide [RHEA:18445]
  (6R)-10-formyltetrahydrofolate + 5-amino-1-(5-phospho-beta-D-ribosyl)imidazole-4-carboxamide = 5-formamido-1-(5-phospho-D-ribosyl)imidazole-4-carboxamide + (6S)-5,6,7,8-tetrahydrofolate [RHEA:22192]

Sub-pathway: N(1)-(5-phospho-D-ribosyl)glycinamide from 5-phospho-alpha-D-ribose 1-diphosphate
Step 1 of 2: amidophosphoribosyltransferase (EC 2.4.2.14). Genes: ADE4 (CAALFM_C107710CA, A0A1D8PE37)
  5-phospho-beta-D-ribosylamine + L-glutamate + diphosphate = 5-phospho-alpha-D-ribose 1-diphosphate + L-glutamine + H2O [RHEA:14905]

Sub-pathway: N(2)-formyl-N(1)-(5-phospho-D-ribosyl)glycinamide from N(1)-(5-phospho-D-ribosyl)glycinamide (10-formyl THF route)
Step 1 of 1: phosphoribosylglycinamide formyltransferase 1 (EC 2.1.2.2). Genes: ADE8 (CAALFM_C203090CA, A0A1D8PGS7)
  N(1)-(5-phospho-beta-D-ribosyl)glycinamide + (6R)-10-formyltetrahydrofolate = N(2)-formyl-N(1)-(5-phospho-beta-D-ribosyl)glycinamide + (6S)-5,6,7,8-tetrahydrofolate + H(+) [RHEA:15053]

Sub-pathway: 5-amino-1-(5-phospho-D-ribosyl)imidazole from N(2)-formyl-N(1)-(5-phospho-D-ribosyl)glycinamide
Step 1 of 2: phosphoribosylformylglycinamidine synthase (EC 6.3.5.3). Genes: ADE6 (CAALFM_CR04740CA, Q59MZ5)
  N(2)-formyl-N(1)-(5-phospho-beta-D-ribosyl)glycinamide + L-glutamine + ATP + H2O = 2-formamido-N(1)-(5-O-phospho-beta-D-ribosyl)acetamidine + L-glutamate + ADP + phosphate + H(+) [RHEA:17129]
Step 2 of 2: phosphoribosylformylglycinamidine cyclo-ligase (EC 6.3.3.1); phosphoribosylamine--glycine ligase (EC 6.3.4.13). Genes: ADE5:7 (CAALFM_C107890CA, A0A1D8PE67)
  2-formamido-N(1)-(5-O-phospho-beta-D-ribosyl)acetamidine + ATP = 5-amino-1-(5-phospho-beta-D-ribosyl)imidazole + ADP + phosphate + H(+) [RHEA:23032]
  5-phospho-beta-D-ribosylamine + glycine + ATP = N(1)-(5-phospho-beta-D-ribosyl)glycinamide + ADP + phosphate + H(+) [RHEA:17453]
